Isoleucine, leucine, valine biosynthesis in Candidatus Bathyarchaeota archaeon

Genome GCA_020344435.1 (Other_Archaea); 3 of 11 orthologous groups present.

- IlvA, Threonine deaminase (COG1171; EC 4.3.1.19): JSW53_04365 (UCC33029.1, 179 aa)
  L-threonine = 2-oxobutanoate + NH4(+)
- IlvE, Branched-chain amino acid aminotransferase (COG0115; EC 2.6.1.42): JSW53_01380 (UCC33682.1, 296 aa)
  L-leucine + 2-oxoglutarate = 4-methyl-2-oxopentanoate + L-glutamate
- AspB, Alanine aminotransferase (COG0436; EC 2.6.1.2): JSW53_01385 (UCC34051.1, 399 aa), JSW53_02145 (UCC34058.1, 382 aa), JSW53_02440 (UCC33880.1, 367 aa)
  L-alanine + 2-oxoglutarate = pyruvate + L-glutamate
Not found in this genome: IlvB (COG0028), IlvH (COG0440), IlvC (COG0059), IlvD (COG0129), LeuA (COG0119), LeuC (COG0065), LeuD (COG0066), TyrB (COG1448)
